L-isoleucine biosynthesis in Runella rosea

Class: Amino-acid biosynthesis. Proteins placed by automatic annotation (unreviewed entries).

Sub-pathway: 2-oxobutanoate from L-threonine
Step 1 of 1: threonine ammonia-lyase (EC 4.3.1.19). Genes: ilvA (DR864_21715, A0A344TNF9)
  L-threonine = 2-oxobutanoate + NH4(+) [RHEA:22108]

Sub-pathway: L-isoleucine from 2-oxobutanoate
Step 1 of 4: acetolactate synthase (EC 2.2.1.6). Genes: ilvN (DR864_21695, A0A344TNF5), ilvB (DR864_21690, A0A344TSP5)
  2 pyruvate + H(+) = (2S)-2-acetolactate + CO2 [RHEA:25249]
Step 3 of 4: dihydroxy-acid dehydratase (EC 4.2.1.9). Genes: ilvD (DR864_21685, A0A344TNF4)
  (2R,3R)-2,3-dihydroxy-3-methylpentanoate = (S)-3-methyl-2-oxopentanoate + H2O [RHEA:27694]
  (2R)-2,3-dihydroxy-3-methylbutanoate = 3-methyl-2-oxobutanoate + H2O [RHEA:24809]
Step 4 of 4: branched-chain-amino-acid transaminase (EC 2.6.1.42). Genes: DR864_09975 (A0A344THB7)
  L-isoleucine + 2-oxoglutarate = (S)-3-methyl-2-oxopentanoate + L-glutamate [RHEA:24801]
  L-leucine + 2-oxoglutarate = 4-methyl-2-oxopentanoate + L-glutamate [RHEA:18321]
  L-valine + 2-oxoglutarate = 3-methyl-2-oxobutanoate + L-glutamate [RHEA:24813]

Not placed at a step:
Other members. Genes: ilvC (DR864_21710, A0A344TNF8)
